Organism: Oropetium thomaeum
Source: PlantRegMap
Method: promoter motif matches that lie in conserved elements or pass the FunTFBS conservation filter

Targets with a functional binding site (FunTFBS) (5):
Oropetium_20150105_05955 Oropetium_20150105_07417 Oropetium_20150105_10419 Oropetium_20150105_16996 Oropetium_20150105_19337

Targets with a motif in a conserved element (10):
Oropetium_20150105_02728 Oropetium_20150105_02729 Oropetium_20150105_08223 Oropetium_20150105_12041 Oropetium_20150105_15673 Oropetium_20150105_16025 Oropetium_20150105_17822 Oropetium_20150105_26844 Oropetium_20150105_27803 Oropetium_20150105_28317

Regulon: Oropetium_20150105_15783 targets
